# Viral life cycle - HIV-1 - Janthinobacterium svalbardensis
KEGG pathway jsv03250
Organism: Janthinobacterium svalbardensis (Prokaryotes > Bacteria > Betaproteobacteria > Janthinobacterium)
Derived from the reference map by orthology, which does not show that the pathway is active here.
Class: Genetic Information Processing > Information processing in viruses

Genes:
- CNX70_11565: peptidylprolyl isomerase [K03767; EC 5.2.1.8]
